Pantothenate and CoA biosynthesis - Candidatus Blochmanniella pennsylvanica
KEGG pathway bpn00770
Organism: Candidatus Blochmanniella pennsylvanica (Prokaryotes > Bacteria > Enterobacteria > Blochmanniella)
The steps and any description are KEGG's general ones. This genome's genes are matched to them by orthology.
Class: Metabolism > Metabolism of cofactors and vitamins

Coenzyme A biosynthesis, pantothenate => CoA (module M00120, complete in this genome)
1. Pantothenate => D-4'-Phosphopantothenate. ATP + Pantothenate <=> ADP + D-4'-Phosphopantothenate (R03018, EC 2.7.1.33). Catalysed by type I pantothenate kinase: coaA (BPEN_191).
2. D-4'-Phosphopantothenate => (R)-4'-Phosphopantothenoyl-L-cysteine. CTP + D-4'-Phosphopantothenate + L-Cysteine <=> CMP + Diphosphate + (R)-4'-Phosphopantothenoyl-L-cysteine (R04231, EC 6.3.2.5). Catalysed by phosphopantothenoylcysteine decarboxylase / phosphopantothenate---cysteine ligase: dfp (BPEN_637).
3. (R)-4'-Phosphopantothenoyl-L-cysteine => Pantetheine 4'-phosphate. (R)-4'-Phosphopantothenoyl-L-cysteine <=> Pantetheine 4'-phosphate + CO2 (R03269, EC 4.1.1.36). Catalysed by phosphopantothenoylcysteine decarboxylase / phosphopantothenate---cysteine ligase: dfp.
4. Pantetheine 4'-phosphate <=> Dephospho-CoA. ATP + Pantetheine 4'-phosphate <=> Diphosphate + Dephospho-CoA (R03035, EC 2.7.7.3). Catalysed by pantetheine-phosphate adenylyltransferase: coaD (BPEN_634).
5. Dephospho-CoA => CoA. ATP + Dephospho-CoA <=> ADP + CoA (R00130, EC 2.7.1.24). Catalysed by dephospho-CoA kinase: coaE (BPEN_153).

Further reactions
* L-Valine <=> 3-Methyl-2-oxobutanoic acid. L-Valine + 2-Oxoglutarate <=> 3-Methyl-2-oxobutanoic acid + L-Glutamate (R01214, EC 2.6.1.42). Catalysed by branched-chain amino acid aminotransferase: ilvE (BPEN_612).
* CoA + Apo-[acyl-carrier protein] => Acyl-carrier protein + Adenosine 3',5'-bisphosphate. CoA + Apo-[acyl-carrier protein] <=> Adenosine 3',5'-bisphosphate + Acyl-carrier protein (R01625, EC 2.7.8.7). Catalysed by holo-[acyl-carrier protein] synthase: acpS (BPEN_558).
* Pyruvate => (S)-2-Acetolactate. (S)-2-Acetolactate + CO2 <=> 2 Pyruvate (R00226, EC 2.2.1.6). Catalysed by acetolactate synthase I/II/III large subunit: ilvG (BPEN_614); acetolactate synthase II small subunit: ilvM (BPEN_613).
* (S)-2-Acetolactate => (R)-2,3-Dihydroxy-3-methylbutanoate. (R)-2,3-Dihydroxy-3-methylbutanoate + NADP+ <=> (S)-2-Acetolactate + NADPH + H+ (R04439, EC 1.1.1.86). Catalysed by ketol-acid reductoisomerase: ilvC (BPEN_609).
* (R)-2,3-Dihydroxy-3-methylbutanoate => 3-Methyl-2-oxobutanoic acid. (R)-2,3-Dihydroxy-3-methylbutanoate <=> 3-Methyl-2-oxobutanoic acid + H2O (R04441, EC 4.2.1.9). Catalysed by dihydroxy-acid dehydratase: ilvD (BPEN_611).
* Pantetheine => Pantetheine 4'-phosphate. ATP + Pantetheine <=> ADP + Pantetheine 4'-phosphate (R02971, EC 2.7.1.33). Catalysed by type I pantothenate kinase: coaA.
* N-((R)-Pantothenoyl)-L-cysteine => (R)-4'-Phosphopantothenoyl-L-cysteine. ATP + N-((R)-Pantothenoyl)-L-cysteine <=> ADP + (R)-4'-Phosphopantothenoyl-L-cysteine (R04391, EC 2.7.1.33). Catalysed by type I pantothenate kinase: coaA.

Modules complete in this genome
* Valine/isoleucine biosynthesis, pyruvate => valine / 2-oxobutanoate => isoleucine (M00019)
* Coenzyme A biosynthesis, pantothenate => CoA (M00120)
